Organism: Arabidopsis halleri

Inferred computationally, by protein orthology, from the curated rice pathway; names of forms and residue numbers follow that pathway's proteins.

Steps (the source gives no order; links and order are inferred where one step's product is used by another):

1. aspartate kinase plastidic
Reaction: L-Asp + ATP → 4-Phospho-L-aspartate + ADP
Compartment: plastid stroma
Catalysed by: aspartate kinase, aspartate kinase activity (EC 2.7.2.4)
Where:
  L-Asp = L-aspartate(1-)
  4-Phospho-L-aspartate = 4-phospho-L-aspartic acid
  aspartate kinase = any of Homologues of aspartokinase (LOC_OS03G63330.1), Homologues of bifunctional aspartokinase/homoserine dehydrogenase (LOC_OS08G25390.1)
  Homologues of aspartokinase (LOC_OS03G63330.1) = any of g19291, g02679, g10764
  Homologues of bifunctional aspartokinase/homoserine dehydrogenase (LOC_OS08G25390.1) = any of g15478, g27546
Next: step 2

2. aspartate-semialdehyde dehydrogenase plastidic
Reaction: 4-Phospho-L-aspartate + NADPH + H+ → L-Aspartate 4-semialdehyde + NADP+ + Pi
Compartment: plastid stroma
Catalysed by: g10106, aspartate-semialdehyde dehydrogenase (NADP+) activity (EC 1.2.1.11)
Where:
  L-Aspartate 4-semialdehyde = L-aspartic 4-semialdehyde
Follows, from another pathway: aspartate kinase
Next: step 3

3. dihydrodipicolinate synthase plastidic
Reaction: L-Aspartate 4-semialdehyde + PYR → 2,3-Dihydrodipicolinate + 2 H2O
Compartment: plastid stroma
Catalysed by: Homologues of dihydrodipicolinate synthase (LOC_OS04G18200.1), amine-lyase activity (EC 4.3.3)
Where:
  PYR = pyruvate
  2,3-Dihydrodipicolinate = (S)-2,3-dihydrodipicolinic acid
  Homologues of dihydrodipicolinate synthase (LOC_OS04G18200.1) = any of g05530, g09798
Next: step 4

4. dihydrodipicolinate reductase plastidic
Reaction: 2,3-Dihydrodipicolinate + H+ + NAD(P)H → L-2,3,4,5-Tetrahydrodipicolinate + NAD(P)+
Compartment: plastid stroma
Catalysed by: dihydrodipicolinate reductase, 4-hydroxy-tetrahydrodipicolinate reductase activity (EC 1.17.1.8)
Where:
  NAD(P)H = any of NADH, NADPH
  L-2,3,4,5-Tetrahydrodipicolinate = (S)-2,3,4,5-tetrahydrodipicolinate(2-)
  NAD(P)+ = any of NAD+, NADP+
  dihydrodipicolinate reductase = any of Homologues of dihydrodipicolinate reductase (LOC_OS02G24020.1), g08307, Homologues of dihydrodipicolinate reductase (LOC_OS03G02690.1)
  Homologues of dihydrodipicolinate reductase (LOC_OS02G24020.1) = any of g18078, g29823
  Homologues of dihydrodipicolinate reductase (LOC_OS03G02690.1) = any of g08307, g08301
Follows, from another pathway: dihydrodipicolinate synthase
Next: step 5

5. diaminopimelate aminotransferase plastidic
Reaction: L-2,3,4,5-Tetrahydrodipicolinate + L-Glu + H2O → LL-2,6-Diaminopimelate + 2OG
Compartment: plastid stroma
Catalysed by: diaminopimelate aminotransferase, transaminase activity (EC 2.6.1)
Where:
  L-Glu = L-glutamate(1-)
  LL-2,6-Diaminopimelate = LL-2,6-diaminopimelic acid
  2OG = 2-oxoglutarate(2-)
  diaminopimelate aminotransferase = any of g21291, g00576
Follows, from another pathway: dihydrodipicolinate reductase

6. diaminopimelate decarboxylase plastidic
Reaction: H+ + meso-diaminopimelate → CO2 + L-Lys
Compartment: plastid stroma
Catalysed by: Homologues of pyridoxal-dependent decarboxylase protein (LOC_OS02G24354.1), diaminopimelate decarboxylase activity (EC 4.1.1.20)
Where:
  meso-diaminopimelate = meso-2,6-diaminopimelic acid
  L-Lys = L-lysinium(1+)
  Homologues of pyridoxal-dependent decarboxylase protein (LOC_OS02G24354.1) = any of g06807, g10659

Genes (16): g00576, g02679, g05530, g06807, g08301, g08307, g09798, g10106, g10659, g10764, g15478, g18078, g19291, g21291, g27546, g29823

Pathway: Lysine biosynthesis VI
Plant Reactome R-AHA-1119419; GO: obsolete L-lysine biosynthetic process via diaminopimelate (GO:0009089)

Parent pathway: Amino acid biosynthesis